Protoheme biosynthesis in Luteipulveratus halotolerans

Class: Porphyrin-containing compound metabolism. Proteins placed by automatic annotation (unreviewed entries).

Member: coproporphyrinogen III oxidase (coproporphyrin-forming) (EC 1.3.3.15). Genes: VV01_07440 (A0A0L6CP18)
  coproporphyrinogen III + 3 O2 = coproporphyrin III + 3 H2O2 [RHEA:43436]
Member: coproporphyrin ferrochelatase (EC 4.99.1.9). Genes: cpfC (VV01_07295, A0A0L6CNH6)
  Fe-coproporphyrin III + 2 H(+) = coproporphyrin III + Fe(2+) [RHEA:49572]
